Organism: Mus musculus (translated from human by orthology)
Modification: phosphorylation
Evidence: text mining, prediction, high-throughput screens or automatic expansion of pathway diagrams; not curated as such by hand; the effect may be indirect

Proteins and sites reported downstream:
1. Lrrk2: Ser935 [Sparser; PMID 22723946]
2. Stat1: Ser727 [REACH, Sparser; PMID 17785783, 25848864]
3. Tp53: Ser18 [REACH; PMID 26775629]
4. Trp53: Ser18 [REACH; PMID 26775629]

Upstream protein: Tlr7
Protein name: Toll-like receptor 7